A KEGG organism pathway
Organism: Caldicellulosiruptor naganoensis (Prokaryotes > Bacteria > other Bacillota > Caldicellulosiruptor)
Projected from a reference pathway through KEGG orthologs, so not all of it need apply to this organism.
Only part of this genome's gene assignments is listed here.

## Reaction sequence 1 (genes listed for only part of it)
1. Malonyl-[acyl-carrier protein] => Malonyl-[acp] methyl ester. Reaction R09543.
2. Malonyl-[acp] methyl ester => 3-Ketoglutaryl-[acp] methyl ester. Malonyl-[acp] methyl ester + Malonyl-[acyl-carrier protein] <=> 3-Ketoglutaryl-[acp] methyl ester + CO2 + Acyl-carrier protein (R10115, EC 2.3.1.179). Catalysed by 3-oxoacyl-[acyl-carrier-protein] synthase II: fabF (OTJ99_001675).
3. 3-Ketoglutaryl-[acp] methyl ester => 3-Hydroxyglutaryl-[acp] methyl ester. 3-Ketoglutaryl-[acp] methyl ester + NADPH + H+ <=> 3-Hydroxyglutaryl-[acp] methyl ester + NADP+ (R10116, EC 1.1.1.100). Catalysed by 3-oxoacyl-[acyl-carrier protein] reductase: fabG (OTJ99_001677).
4. 3-Hydroxyglutaryl-[acp] methyl ester => Enoylglutaryl-[acp] methyl ester. 3-Hydroxyglutaryl-[acp] methyl ester <=> Enoylglutaryl-[acp] methyl ester + H2O (R10117, EC 4.2.1.59). Catalysed by 3-hydroxyacyl-[acyl-carrier-protein] dehydratase: fabZ (OTJ99_000719), fabZ (OTJ99_001879).
5. Enoylglutaryl-[acp] methyl ester => Glutaryl-[acp] methyl ester. Reaction R10118.
6. Glutaryl-[acp] methyl ester => 3-Ketopimeloyl-[acp] methyl ester. Glutaryl-[acp] methyl ester + Malonyl-[acyl-carrier protein] <=> 3-Ketopimeloyl-[acp] methyl ester + CO2 + Acyl-carrier protein (R10119, EC 2.3.1.179). Catalysed by 3-oxoacyl-[acyl-carrier-protein] synthase II: fabF.
7. 3-Ketopimeloyl-[acp] methyl ester => 3-Hydroxypimeloyl-[acp] methyl ester. 3-Ketopimeloyl-[acp] methyl ester + NADPH + H+ <=> 3-Hydroxypimeloyl-[acp] methyl ester + NADP+ (R10120, EC 1.1.1.100). Catalysed by 3-oxoacyl-[acyl-carrier protein] reductase: fabG.
8. 3-Hydroxypimeloyl-[acp] methyl ester => Enoylpimeloyl-[acp] methyl ester. 3-Hydroxypimeloyl-[acp] methyl ester <=> Enoylpimeloyl-[acp] methyl ester + H2O (R10121, EC 4.2.1.59). Catalysed by 3-hydroxyacyl-[acyl-carrier-protein] dehydratase: fabZ.
9. Enoylpimeloyl-[acp] methyl ester => Pimeloyl-[acyl-carrier protein] methyl ester. Reaction R10122.
10. Pimeloyl-[acyl-carrier protein] methyl ester => Pimeloyl-[acyl-carrier protein]. Reaction R09725.

## Further reactions
- Dethiobiotin => Biotin. Dethiobiotin + Sulfur donor + 2 S-Adenosyl-L-methionine + 2 e- + 2 H+ <=> Biotin + 2 L-Methionine + 2 5'-Deoxyadenosine (R01078, EC 2.8.1.6). Catalysed by biotin synthase: hydE (OTJ99_000220), bioB (OTJ99_002210).
- Biotin => Biotinyl-5'-AMP. ATP + Biotin <=> Diphosphate + Biotinyl-5'-AMP (R01074, EC 6.3.4.15). Catalysed by BirA family transcriptional regulator, biotin operon repressor / biotin---[acetyl-CoA-carboxylase] ligase: OTJ99_000050.
- Biotinyl-5'-AMP => Holo-[carboxylase]. Biotinyl-5'-AMP + Apo-[carboxylase] <=> AMP + Holo-[carboxylase] (R05145, EC 6.3.4.15). Catalysed by BirA family transcriptional regulator, biotin operon repressor / biotin---[acetyl-CoA-carboxylase] ligase: OTJ99_000050.

The pathway described above: Biotin metabolism - Caldicellulosiruptor naganoensis
KEGG pathway cnag00780
Class: Metabolism > Metabolism of cofactors and vitamins
